Hydrogen sulfide biosynthesis in Desulfovibrio subterraneus

Class: Sulfur metabolism. Proteins placed by automatic annotation (unreviewed entries).

Sub-pathway: sulfite from sulfate
Step 2 of 3: adenylyl-sulfate kinase (EC 2.7.1.25). Genes: cysC (DSM101010T_08100, A0A7J0BH69)
  adenosine 5'-phosphosulfate + ATP = 3'-phosphoadenylyl sulfate + ADP + H(+) [RHEA:24152]
